# Protein biosynthesis > ribosome biogenesis > large ribosomal subunit (LSU) > LSU processome > pre-60S ribosomal subunit nuclear assembly > PES-BOP1-WDR12 (PeBoW) complex > component PES

Organism: Quercus lobata
Source: MapMan bin assignment (PLAZA 5.0)

Genes assigned to this bin (1):
- LOC115976598 (pescadillo-like protein)

Identifier: 17.1.2.2.1.10.1
Parent bin: Protein biosynthesis > ribosome biogenesis > large ribosomal subunit (LSU) > LSU processome > pre-60S ribosomal subunit nuclear assembly > PES-BOP1-WDR12 (PeBoW) complex
